MapMan bin: Protein translocation > chloroplast > thylakoid membrane SRP insertion system > SRP43-SRP54 transit complex
Species: Petunia axillaris
Database: MapMan bin assignment (PLAZA 5.0)
Identifier: 23.1.7.3
Parent bin: Protein translocation > chloroplast > thylakoid membrane SRP insertion system
Child terms with annotated genes: Protein translocation > chloroplast > thylakoid membrane SRP insertion system > SRP43-SRP54 transit complex > component cpSRP43 (2); Protein translocation > chloroplast > thylakoid membrane SRP insertion system > SRP43-SRP54 transit complex > component cpSRP54 (1)

Protein translocation > chloroplast > thylakoid membrane SRP insertion system > SRP43-SRP54 transit complex > component cpSRP43 (2):
Peaxi162Scf00170g00065 Peaxi162Scf00332g00111

Protein translocation > chloroplast > thylakoid membrane SRP insertion system > SRP43-SRP54 transit complex > component cpSRP54 (1):
Peaxi162Scf00404g00116
